Glycerophospholipid metabolism in Klebsiella pneumoniae ERR2221372 (part 1 of 2)
Subsystem of AGORA2 Klebsiella pneumoniae ERR2221372, a genome-scale metabolic model of Klebsiella pneumoniae ERR2221372, version 2.01. It holds 191 reactions and 30 genes.
Reactions are grouped by the subsystem they have in other AGORA2 strains.

1. 14-methyl-hexa-decanoyl-ACP[acyl-carrier-protein] transferase (AIHPDCOATA), EC 2.3.1.180
   14-methyl-hexa-decanoyl-ACP + Coenzyme A <-> acyl carrier protein + fa12coa,Anteiso-C17:0 CoA Anteisoheptadecanoyl-CoA  (cytoplasm)
   Genes: ERR2221372.contigs.RAST.CDS.1895 or ERR2221372.contigs.RAST.CDS.619

2. 2-methylbutanoyl-CoA[acyl-carrier-protein] transferase (2MBCOATA), EC 2.3.1.180
   2-methylbutanoyl-CoA(4-) + acyl carrier protein <-> 2-methylbutanoyl-ACP,2-methylbutyryl-ACP + Coenzyme A  (cytoplasm)
   Genes: ERR2221372.contigs.RAST.CDS.1895 or ERR2221372.contigs.RAST.CDS.619

3. 12-methyl-tetra-decanoyl-ACP[acyl-carrier-protein] transferase (AIPDCOATA), EC 2.3.1.180
   12-methyl-tetra-decanoyl-ACP + Coenzyme A <-> acyl carrier protein + fa4coa,Anteiso-C15:0 CoA Anteisopentadecanoyl-CoA  (cytoplasm)
   Genes: ERR2221372.contigs.RAST.CDS.619 or ERR2221372.contigs.RAST.CDS.1895

4. 2-methylpropionyl-CoA[acyl-carrier-protein] transferase (IBCOATA), EC 2.3.1.180
   acyl carrier protein + isobutyryl-CoA(4-) <-> 2-methylpropionyl-ACP,isobutyryl-ACP + Coenzyme A  (cytoplasm)
   Genes: ERR2221372.contigs.RAST.CDS.1895 or ERR2221372.contigs.RAST.CDS.619

5. 14-methyl-pentadecanoyl-ACP[acyl-carrier-protein] transferase (IHDCOATA), EC 2.3.1.180
   14-methyl-pentadecanoyl-ACP + Coenzyme A <-> acyl carrier protein + fa6coa,Iso-C16:0 CoA Isohexadecanoyl-CoA  (cytoplasm)
   Genes: ERR2221372.contigs.RAST.CDS.1895 or ERR2221372.contigs.RAST.CDS.619

6. 15-methyl-hexa-decanoyl-ACP[acyl-carrier-protein] transferase (IHPDCOATA), EC 2.3.1.180
   15-methyl-hexa-decanoyl-ACP + Coenzyme A <-> acyl carrier protein + fa11coa, Iso-C17:0 CoA Isoheptadecanoyl-CoA  (cytoplasm)
   Genes: ERR2221372.contigs.RAST.CDS.619 or ERR2221372.contigs.RAST.CDS.1895

7. 13-methyl-tetra-decanoyl-ACP[acyl-carrier-protein] transferase (IPDCOATA), EC 2.3.1.180
   13-methyl-tetra-decanoyl-ACP + Coenzyme A <-> acyl carrier protein + fa3coa,Iso-C15:0 CoA Isopentadecanoyl-CoA  (cytoplasm)
   Genes: ERR2221372.contigs.RAST.CDS.619 or ERR2221372.contigs.RAST.CDS.1895

8. 12-methyl-tridecanoyl-ACP[acyl-carrier-protein] transferase (ITDCOATA), EC 2.3.1.180
   12-methyl-tridecanoyl-ACP + Coenzyme A <-> acyl carrier protein + fa1coa,Iso-C14:0 CoA Isotetradecanoyl-CoA  (cytoplasm)
   Genes: ERR2221372.contigs.RAST.CDS.619 or ERR2221372.contigs.RAST.CDS.1895

9. 3-methylbutanoyl-CoA[acyl-carrier-protein] transferase (IVCOATA), EC 2.3.1.180
   acyl carrier protein + Isovaleryl-CoA <-> 3-methylbutanoyl-ACP,isovaleryl-ACP + Coenzyme A  (cytoplasm)
   Genes: ERR2221372.contigs.RAST.CDS.1895 or ERR2221372.contigs.RAST.CDS.619

10. hexadecanoyl-ACP[acyl-carrier-protein] transferase (PMTCOATA), EC 2.3.1.180
   Coenzyme A + Palmitoyl-ACP (n-C16:0ACP) <-> acyl carrier protein + Palmitoyl-CoA (n-C16:0CoA)  (cytoplasm)
   Genes: ERR2221372.contigs.RAST.CDS.619 or ERR2221372.contigs.RAST.CDS.1895

11. stearyl-ACP[acyl-carrier-protein] transferase (STCOATA), EC 2.3.1.180
   Coenzyme A + Octadecanoyl-ACP (n-C18:0ACP) <-> acyl carrier protein + Stearoyl-CoA (n-C18:0CoA)  (cytoplasm)
   Genes: ERR2221372.contigs.RAST.CDS.1895 or ERR2221372.contigs.RAST.CDS.619

12. tetradecanoyl-ACP[acyl-carrier-protein] transferase (TDCOATA), EC 2.3.1.180
   Coenzyme A + Myristoyl-ACP (n-C14:0ACP) <-> acyl carrier protein + Tetradecanoyl-CoA (n-C14:0CoA)  (cytoplasm)
   Genes: ERR2221372.contigs.RAST.CDS.1895 or ERR2221372.contigs.RAST.CDS.619

13. myristoyl-1-acylglycerol-3-phosphate O-acyltransferase (ACOAAGPAT140), EC 2.3.1.51
   1-tetradecanoyl-sn-glycerol 3-phosphate + Tetradecanoyl-CoA (n-C14:0CoA) -> Coenzyme A + 1,2-ditetradecanoyl-sn-glycerol 3-phosphate  (cytoplasm)
   Genes: ERR2221372.contigs.RAST.CDS.1598

14. CDP-diacylglycerol synthetase (n-C14:0) (DASYN140), EC 2.7.7.41
   CTP + proton + 1,2-ditetradecanoyl-sn-glycerol 3-phosphate -> CDP-1,2-ditetradecanoylglycerol + Diphosphate  (cytoplasm)
   Genes: ERR2221372.contigs.RAST.CDS.2651

15. CDP-Diacylglycerol pyrophostatase (n-C14:0) (CDAPPA140), EC 3.6.1.26
   CDP-1,2-ditetradecanoylglycerol + Water -> CMP + 2 proton + 1,2-ditetradecanoyl-sn-glycerol 3-phosphate  (cytoplasm)
   Genes: ERR2221372.contigs.RAST.CDS.4018

16. Phosphatidylglycerol synthase (n-C14:0) (PGSA140), EC 2.7.8.5
   CDP-1,2-ditetradecanoylglycerol + Glycerol 3-phosphate -> CMP + proton + Phosphatidylglycerophosphate (ditetradecanoyl, n-C14:0)  (cytoplasm)
   Genes: ERR2221372.contigs.RAST.CDS.4231

17. phosphatidylglycerol phosphate phosphatase (n-C14:0) (PGPP140), EC 3.1.3.27
   Water + Phosphatidylglycerophosphate (ditetradecanoyl, n-C14:0) -> Phosphatidylglycerol (ditetradecanoyl, n-C14:0) + hydrogenphosphate  (cytoplasm)
   Genes: ERR2221372.contigs.RAST.CDS.1406 or ERR2221372.contigs.RAST.CDS.3326

18. myristoyl-cardiolipin synthase (CLPNS140), EC 2.7.8.-
   2 Phosphatidylglycerol (ditetradecanoyl, n-C14:0) <-> cardiolipin (tetratetradecanoyl, n-C14:0) + Glycerol  (cytoplasm)
   Genes: ERR2221372.contigs.RAST.CDS.4456 or ERR2221372.contigs.RAST.CDS.797

19. palmitoyl-cardiolipin synthase (CLPNS160), EC 2.7.8.-
   2 Phosphatidylglycerol (dihexadecanoyl, n-C16:0) <-> cardiolipin (tetrahexadecanoyl, n-C16:0) + Glycerol  (cytoplasm)
   Genes: ERR2221372.contigs.RAST.CDS.4456 or ERR2221372.contigs.RAST.CDS.797

20. stearoyl-cardiolipin synthase (CLPNS180), EC 2.7.8.-
   2 Phosphatidylglycerol (dioctadecanoyl, n-C18:0) <-> cardiolipin (tetraoctadecanoyl, n-C18:0) + Glycerol  (cytoplasm)
   Genes: ERR2221372.contigs.RAST.CDS.797 or ERR2221372.contigs.RAST.CDS.4456

21. anteisopentadecanoyl-cardiolipin synthase (CLPNSAI15), EC 2.7.8.-
   2 Phosphatidylglycerol (12-methyl-tetradecanoyl, anteiso-C15) <-> cardiolipin (12-methyl-tetradecanoyl, anteiso-C15) + Glycerol  (cytoplasm)
   Genes: ERR2221372.contigs.RAST.CDS.4456 or ERR2221372.contigs.RAST.CDS.797

22. anteisoheptadecanoyl-cardiolipin synthase (CLPNSAI17), EC 2.7.8.-
   2 Phosphatidylglycerol (14-methyl-hexadecanoyl, anteiso-C17) <-> cardiolipin (14-methyl-hexadecanoyl, anteiso-C17) + Glycerol  (cytoplasm)
   Genes: ERR2221372.contigs.RAST.CDS.4456 or ERR2221372.contigs.RAST.CDS.797

23. isotetradecanoyl-cardiolipin synthase (CLPNSI14), EC 2.7.8.-
   2 Phosphatidylglycerol (12-methyltridecanoyl, iso-C14) <-> cardiolipin (12-methyl-tridecanoyl, iso-C14) + Glycerol  (cytoplasm)
   Genes: ERR2221372.contigs.RAST.CDS.797 or ERR2221372.contigs.RAST.CDS.4456

24. isopentadecanoyl-cardiolipin synthase (CLPNSI15), EC 2.7.8.-
   2 Phosphatidylglycerol (13-methyltetradecanoyl, iso-C15) <-> cardiolipin (13-methyl-tetradecanoyl, iso-C15) + Glycerol  (cytoplasm)
   Genes: ERR2221372.contigs.RAST.CDS.797 or ERR2221372.contigs.RAST.CDS.4456

25. isohexadecanoyl-cardiolipin synthase (CLPNSI16), EC 2.7.8.-
   2 Phosphatidylglycerol (14-methylpentadecanoyl, iso-C16) <-> cardiolipin (14-methyl-pentadecanoyl, iso-C16) + Glycerol  (cytoplasm)
   Genes: ERR2221372.contigs.RAST.CDS.4456 or ERR2221372.contigs.RAST.CDS.797

26. isoheptadecanoyl-cardiolipin synthase (CLPNSI17), EC 2.7.8.-
   2 Phosphatidylglycerol (15-methyl-hexadecanoyl, iso-C17) <-> cardiolipin (15-methyl-hexadecanoyl, iso-C17) + Glycerol  (cytoplasm)
   Genes: ERR2221372.contigs.RAST.CDS.797 or ERR2221372.contigs.RAST.CDS.4456

27. Glycerol dehydratase (GLYCDH), EC 4.2.1.30
   Glycerol -> 3-Hydroxypropanal + Water  (cytoplasm)

28. Glycerol dehydrogenase (GLYCDx), EC 1.1.1.6
   Glycerol + Nicotinamide adenine dinucleotide -> glycerone + proton + Nicotinamide adenine dinucleotide - reduced  (cytoplasm)
   Genes: ERR2221372.contigs.RAST.CDS.374 or ERR2221372.contigs.RAST.CDS.985 or ERR2221372.contigs.RAST.CDS.1678

29. dihydroxyacetone kinase (DHAK), EC 2.7.1.29
   ATP + glycerone -> ADP + Dihydroxyacetone phosphate + proton  (cytoplasm)
   Genes: ERR2221372.contigs.RAST.CDS.1683

30. Alkaline Phosphatase (ALKP), EC 3.1.3.1
   Dihydroxyacetone phosphate + Water -> glycerone + hydrogenphosphate  (cytoplasm)
   Genes: ERR2221372.contigs.RAST.CDS.1452

31. Glycerol-3-Phosphate Dehydrogenase (NAD) (G3PD1), EC 1.1.1.94
   Glycerol 3-phosphate + Nicotinamide adenine dinucleotide <-> Dihydroxyacetone phosphate + proton + Nicotinamide adenine dinucleotide - reduced  (cytoplasm)
   Genes: ERR2221372.contigs.RAST.CDS.3961

32. Glycerol Kinase (GLYK), EC 2.7.1.30
   ATP + Glycerol -> ADP + Glycerol 3-phosphate + proton  (cytoplasm)
   Genes: ERR2221372.contigs.RAST.CDS.4022

33. glycerol-3-phosphate acyltransferase (C12:0) (G3PAT120), EC 2.3.1.15
   Dodecanoyl-ACP (n-C12:0ACP) + Glycerol 3-phosphate -> 1-acyl-sn-glycerol 3-phosphate(2-) + acyl carrier protein  (cytoplasm)
   Genes: ERR2221372.contigs.RAST.CDS.2150 or (ERR2221372.contigs.RAST.CDS.1627 and ERR2221372.contigs.RAST.CDS.1897)

34. 1-tetradecanoyl-sn-glycerol 3-phosphate O-acyltransferase (n-C12:0) (AGPAT120), EC 2.3.1.51
   1-acyl-sn-glycerol 3-phosphate(2-) + Dodecanoyl-ACP (n-C12:0ACP) -> acyl carrier protein + 1,2-didodecanoyl-sn-glycerol 3-phosphate  (cytoplasm)
   Genes: ERR2221372.contigs.RAST.CDS.1598

35. CDP-diacylglycerol synthetase (n-C12:0) (DASYN120), EC 2.7.7.41
   CTP + proton + 1,2-didodecanoyl-sn-glycerol 3-phosphate -> CDP-1,2-didodecanoylglycerol + Diphosphate  (cytoplasm)
   Genes: ERR2221372.contigs.RAST.CDS.2651

36. CDP-Diacylglycerol pyrophostatase (n-C12:0) (CDAPPA120), EC 3.6.1.26
   CDP-1,2-didodecanoylglycerol + Water -> CMP + 2 proton + 1,2-didodecanoyl-sn-glycerol 3-phosphate  (cytoplasm)
   Genes: ERR2221372.contigs.RAST.CDS.4018

37. Phosphatidylglycerol synthase (n-C12:0) (PGSA120), EC 2.7.8.5
   CDP-1,2-didodecanoylglycerol + Glycerol 3-phosphate -> CMP + proton + Phosphatidylglycerophosphate (didodecanoyl, n-C12:0)  (cytoplasm)
   Genes: ERR2221372.contigs.RAST.CDS.4231

38. phosphatidylglycerol phosphate phosphatase (n-C14:0) (PGPP120), EC 3.1.3.27
   Water + Phosphatidylglycerophosphate (didodecanoyl, n-C12:0) -> Phosphatidylglycerol (didodecanoyl, n-C12:0) + hydrogenphosphate  (cytoplasm)
   Genes: ERR2221372.contigs.RAST.CDS.1406 or ERR2221372.contigs.RAST.CDS.3326

39. Phosphatidylserine syntase (n-C12:0) (PSSA120), EC 2.7.8.8
   CDP-1,2-didodecanoylglycerol + L-serine -> CMP + proton + phosphatidylserine (didodecanoyl, n-C12:0)  (cytoplasm)
   Genes: ERR2221372.contigs.RAST.CDS.2985

40. Phosphatidylserine decarboxylase (n-C12:0) (PSD120), EC 4.1.1.65
   proton + phosphatidylserine (didodecanoyl, n-C12:0) -> Carbon dioxide + phosphatidylethanolamine (didodecanoyl, n-C12:0)  (cytoplasm)
   Genes: ERR2221372.contigs.RAST.CDS.1185

41. Lysophospholipase L1 (2-acylglycerophosphotidate, n-C12:0) (LPLIPAL1A120), EC 3.1.1.5
   1-acyl-sn-glycerol 3-phosphate(2-) + Water -> laurate + Glycerol 3-phosphate + proton  (cytoplasm)
   Genes: ERR2221372.contigs.RAST.CDS.278

42. glycerol-3-phosphate acyltransferase (C14:0) (G3PAT140), EC 2.3.1.15
   Glycerol 3-phosphate + Myristoyl-ACP (n-C14:0ACP) -> 1-tetradecanoyl-sn-glycerol 3-phosphate + acyl carrier protein  (cytoplasm)
   Genes: ERR2221372.contigs.RAST.CDS.2150 or (ERR2221372.contigs.RAST.CDS.1897 and ERR2221372.contigs.RAST.CDS.1627)

43. 1-tetradecanoyl-sn-glycerol 3-phosphate O-acyltransferase (n-C14:0) (AGPAT140), EC 2.3.1.51
   1-tetradecanoyl-sn-glycerol 3-phosphate + Myristoyl-ACP (n-C14:0ACP) -> acyl carrier protein + 1,2-ditetradecanoyl-sn-glycerol 3-phosphate  (cytoplasm)
   Genes: ERR2221372.contigs.RAST.CDS.1598

44. Lysophospholipase L1 (2-acylglycerophosphotidate, n-C14:0) (LPLIPAL1A140), EC 3.1.1.5
   1-tetradecanoyl-sn-glycerol 3-phosphate + Water -> Glycerol 3-phosphate + proton + tetradecanoate (n-C14:0)  (cytoplasm)
   Genes: ERR2221372.contigs.RAST.CDS.278

45. glycerol-3-phosphate acyltransferase (C14:1) (G3PAT141), EC 2.3.1.15
   Glycerol 3-phosphate + cis-tetradec-7-enoyl-[acyl-carrier protein] (n-C14:1) -> 1-tetradec-7-enoyl-sn-glycerol 3-phosphate + acyl carrier protein  (cytoplasm)
   Genes: ERR2221372.contigs.RAST.CDS.2150 or (ERR2221372.contigs.RAST.CDS.1897 and ERR2221372.contigs.RAST.CDS.1627)

46. 1-tetradec-7-enoyl-sn-glycerol 3-phosphate O-acyltransferase (n-C14:1) (AGPAT141), EC 2.3.1.51
   1-tetradec-7-enoyl-sn-glycerol 3-phosphate + cis-tetradec-7-enoyl-[acyl-carrier protein] (n-C14:1) -> acyl carrier protein + 1,2-ditetradec-7-enoyl-sn-glycerol 3-phosphate  (cytoplasm)
   Genes: ERR2221372.contigs.RAST.CDS.1598

47. CDP-diacylglycerol synthetase (n-C14:1) (DASYN141), EC 2.7.7.41
   CTP + proton + 1,2-ditetradec-7-enoyl-sn-glycerol 3-phosphate -> CDP-1,2-ditetradec-7-enoylglycerol + Diphosphate  (cytoplasm)
   Genes: ERR2221372.contigs.RAST.CDS.2651

48. CDP-Diacylglycerol pyrophostatase (n-C14:1) (CDAPPA141), EC 3.6.1.26
   CDP-1,2-ditetradec-7-enoylglycerol + Water -> CMP + 2 proton + 1,2-ditetradec-7-enoyl-sn-glycerol 3-phosphate  (cytoplasm)
   Genes: ERR2221372.contigs.RAST.CDS.4018

49. Phosphatidylglycerol synthase (n-C14:1) (PGSA141), EC 2.7.8.5
   CDP-1,2-ditetradec-7-enoylglycerol + Glycerol 3-phosphate -> CMP + proton + Phosphatidylglycerophosphate (ditetradec-7-enoyl, n-C14:1)  (cytoplasm)
   Genes: ERR2221372.contigs.RAST.CDS.4231

50. phosphatidylglycerol phosphate phosphatase (n-C14:1) (PGPP141), EC 3.1.3.27
   Water + Phosphatidylglycerophosphate (ditetradec-7-enoyl, n-C14:1) -> Phosphatidylglycerol (ditetradec-7-enoyl, n-C14:1) + hydrogenphosphate  (cytoplasm)
   Genes: ERR2221372.contigs.RAST.CDS.1406 or ERR2221372.contigs.RAST.CDS.3326

51. Phosphatidylserine syntase (n-C14:1) (PSSA141), EC 2.7.8.8
   CDP-1,2-ditetradec-7-enoylglycerol + L-serine -> CMP + proton + phosphatidylserine (ditetradec-7-enoyl, n-C14:1)  (cytoplasm)
   Genes: ERR2221372.contigs.RAST.CDS.2985

52. Phosphatidylserine decarboxylase (n-C14:1) (PSD141), EC 4.1.1.65
   proton + phosphatidylserine (ditetradec-7-enoyl, n-C14:1) -> Carbon dioxide + phosphatidylethanolamine (ditetradec-7-enoyl, n-C14:1)  (cytoplasm)
   Genes: ERR2221372.contigs.RAST.CDS.1185

53. Lysophospholipase L1 (2-acylglycerophosphotidate, n-C14:1) (LPLIPAL1A141), EC 3.1.1.5
   1-tetradec-7-enoyl-sn-glycerol 3-phosphate + Water -> Glycerol 3-phosphate + proton + tetradecenoate (n-C14:1)  (cytoplasm)
   Genes: ERR2221372.contigs.RAST.CDS.278

54. glycerol-3-phosphate acyltransferase (C16:0) (G3PAT160), EC 2.3.1.15
   Glycerol 3-phosphate + Palmitoyl-ACP (n-C16:0ACP) -> 1-hexadecanoyl-sn-glycerol 3-phosphate + acyl carrier protein  (cytoplasm)
   Genes: ERR2221372.contigs.RAST.CDS.2150 or (ERR2221372.contigs.RAST.CDS.1627 and ERR2221372.contigs.RAST.CDS.1897)

55. palmitoyl-1-acylglycerol-3-phosphate O-acyltransferase (ACOAAGPAT160), EC 2.3.1.51
   1-hexadecanoyl-sn-glycerol 3-phosphate + Palmitoyl-CoA (n-C16:0CoA) -> Coenzyme A + 1,2-dihexadecanoyl-sn-glycerol 3-phosphate  (cytoplasm)
   Genes: ERR2221372.contigs.RAST.CDS.1598

56. CDP-diacylglycerol synthetase (n-C16:0) (DASYN160), EC 2.7.7.41
   CTP + proton + 1,2-dihexadecanoyl-sn-glycerol 3-phosphate -> CDP-1,2-dihexadecanoylglycerol + Diphosphate  (cytoplasm)
   Genes: ERR2221372.contigs.RAST.CDS.2651

57. CDP-Diacylglycerol pyrophostatase (n-C16:0) (CDAPPA160), EC 3.6.1.26
   CDP-1,2-dihexadecanoylglycerol + Water -> CMP + 2 proton + 1,2-dihexadecanoyl-sn-glycerol 3-phosphate  (cytoplasm)
   Genes: ERR2221372.contigs.RAST.CDS.4018

58. Phosphatidylglycerol synthase (n-C16:0) (PGSA160), EC 2.7.8.5
   CDP-1,2-dihexadecanoylglycerol + Glycerol 3-phosphate -> CMP + proton + Phosphatidylglycerophosphate (dihexadecanoyl, n-C16:0)  (cytoplasm)
   Genes: ERR2221372.contigs.RAST.CDS.4231

59. phosphatidylglycerol phosphate phosphatase (n-C16:0) (PGPP160), EC 3.1.3.27
   Water + Phosphatidylglycerophosphate (dihexadecanoyl, n-C16:0) -> Phosphatidylglycerol (dihexadecanoyl, n-C16:0) + hydrogenphosphate  (cytoplasm)
   Genes: ERR2221372.contigs.RAST.CDS.1406 or ERR2221372.contigs.RAST.CDS.3326

60. Phosphatidylserine syntase (n-C16:0) (PSSA160), EC 2.7.8.8
   CDP-1,2-dihexadecanoylglycerol + L-serine -> CMP + proton + phosphatidylserine (dihexadecanoyl, n-C16:0)  (cytoplasm)
   Genes: ERR2221372.contigs.RAST.CDS.2985

61. Phosphatidylserine decarboxylase (n-C16:0) (PSD160), EC 4.1.1.65
   proton + phosphatidylserine (dihexadecanoyl, n-C16:0) -> Carbon dioxide + phosphatidylethanolamine (dihexadecanoyl, n-C16:0)  (cytoplasm)
   Genes: ERR2221372.contigs.RAST.CDS.1185

62. 1-hexadecanoyl-sn-glycerol 3-phosphate O-acyltransferase (n-C16:0) (AGPAT160), EC 2.3.1.51
   1-hexadecanoyl-sn-glycerol 3-phosphate + Palmitoyl-ACP (n-C16:0ACP) -> acyl carrier protein + 1,2-dihexadecanoyl-sn-glycerol 3-phosphate  (cytoplasm)
   Genes: ERR2221372.contigs.RAST.CDS.1598

63. Lysophospholipase L1 (2-acylglycerophosphotidate, n-C16:0) (LPLIPAL1A160), EC 3.1.1.5
   1-hexadecanoyl-sn-glycerol 3-phosphate + Water -> Glycerol 3-phosphate + proton + Hexadecanoate (n-C16:0)  (cytoplasm)
   Genes: ERR2221372.contigs.RAST.CDS.278

64. glycerol-3-phosphate acyltransferase (C16:1) (G3PAT161), EC 2.3.1.15
   Glycerol 3-phosphate + cis-hexadec-9-enoyl-[acyl-carrier protein] (n-C16:1) -> 1-hexadec-9-enoyl-sn-glycerol 3-phosphate + acyl carrier protein  (cytoplasm)
   Genes: ERR2221372.contigs.RAST.CDS.2150 or (ERR2221372.contigs.RAST.CDS.1897 and ERR2221372.contigs.RAST.CDS.1627)

65. 1-hexadec-7-enoyl-sn-glycerol 3-phosphate O-acyltransferase (n-C16:1) (AGPAT161), EC 2.3.1.51
   1-hexadec-9-enoyl-sn-glycerol 3-phosphate + cis-hexadec-9-enoyl-[acyl-carrier protein] (n-C16:1) -> acyl carrier protein + 1,2-dihexadec-9-enoyl-sn-glycerol 3-phosphate  (cytoplasm)
   Genes: ERR2221372.contigs.RAST.CDS.1598

66. CDP-diacylglycerol synthetase (n-C16:1) (DASYN161), EC 2.7.7.41
   CTP + proton + 1,2-dihexadec-9-enoyl-sn-glycerol 3-phosphate -> CDP-1,2-dihexadec-9-enoylglycerol + Diphosphate  (cytoplasm)
   Genes: ERR2221372.contigs.RAST.CDS.2651

67. CDP-Diacylglycerol pyrophostatase (n-C16:1) (CDAPPA161), EC 3.6.1.26
   CDP-1,2-dihexadec-9-enoylglycerol + Water -> CMP + 2 proton + 1,2-dihexadec-9-enoyl-sn-glycerol 3-phosphate  (cytoplasm)
   Genes: ERR2221372.contigs.RAST.CDS.4018

68. Phosphatidylglycerol synthase (n-C16:1) (PGSA161), EC 2.7.8.5
   CDP-1,2-dihexadec-9-enoylglycerol + Glycerol 3-phosphate -> CMP + proton + Phosphatidylglycerophosphate (dihexadec-9-enoyl, n-C16:1)  (cytoplasm)
   Genes: ERR2221372.contigs.RAST.CDS.4231

69. phosphatidylglycerol phosphate phosphatase (n-C16:1) (PGPP161), EC 3.1.3.27
   Water + Phosphatidylglycerophosphate (dihexadec-9-enoyl, n-C16:1) -> Phosphatidylglycerol (dihexadec-9-enoyl, n-C16:1) + hydrogenphosphate  (cytoplasm)
   Genes: ERR2221372.contigs.RAST.CDS.1406 or ERR2221372.contigs.RAST.CDS.3326

70. Phosphatidylserine syntase (n-C16:1) (PSSA161), EC 2.7.8.8
   CDP-1,2-dihexadec-9-enoylglycerol + L-serine -> CMP + proton + phosphatidylserine (dihexadec-9-enoyl, n-C16:1)  (cytoplasm)
   Genes: ERR2221372.contigs.RAST.CDS.2985

71. Phosphatidylserine decarboxylase (n-C16:1) (PSD161), EC 4.1.1.65
   proton + phosphatidylserine (dihexadec-9-enoyl, n-C16:1) -> Carbon dioxide + phosphatidylethanolamine (dihexadec-9enoyl, n-C16:1)  (cytoplasm)
   Genes: ERR2221372.contigs.RAST.CDS.1185

72. Lysophospholipase L1 (2-acylglycerophosphotidate, n-C16:1) (LPLIPAL1A161), EC 3.1.1.5
   1-hexadec-9-enoyl-sn-glycerol 3-phosphate + Water -> Glycerol 3-phosphate + proton + Hexadecenoate (n-C16:1)  (cytoplasm)
   Genes: ERR2221372.contigs.RAST.CDS.278

73. glycerol-3-phosphate acyltransferase (C18:0) (G3PAT180), EC 2.3.1.15
   Glycerol 3-phosphate + Octadecanoyl-ACP (n-C18:0ACP) -> 1-octadecanoyl-sn-glycerol 3-phosphate + acyl carrier protein  (cytoplasm)
   Genes: ERR2221372.contigs.RAST.CDS.2150 or (ERR2221372.contigs.RAST.CDS.1897 and ERR2221372.contigs.RAST.CDS.1627)

74. stearoyl-1-acylglycerol-3-phosphate O-acyltransferase (ACOAAGPAT180), EC 2.3.1.51
   1-octadecanoyl-sn-glycerol 3-phosphate + Stearoyl-CoA (n-C18:0CoA) -> Coenzyme A + 1,2-dioctadecanoyl-sn-glycerol 3-phosphate  (cytoplasm)
   Genes: ERR2221372.contigs.RAST.CDS.1598

75. CDP-diacylglycerol synthetase (n-C18:0) (DASYN180), EC 2.7.7.41
   CTP + proton + 1,2-dioctadecanoyl-sn-glycerol 3-phosphate -> CDP-1,2-dioctadecanoylglycerol + Diphosphate  (cytoplasm)
   Genes: ERR2221372.contigs.RAST.CDS.2651

76. CDP-Diacylglycerol pyrophostatase (n-C18:0) (CDAPPA180), EC 3.6.1.26
   CDP-1,2-dioctadecanoylglycerol + Water -> CMP + 2 proton + 1,2-dioctadecanoyl-sn-glycerol 3-phosphate  (cytoplasm)
   Genes: ERR2221372.contigs.RAST.CDS.4018

77. Phosphatidylglycerol synthase (n-C18:0) (PGSA180), EC 2.7.8.5
   CDP-1,2-dioctadecanoylglycerol + Glycerol 3-phosphate -> CMP + proton + Phosphatidylglycerophosphate (dioctadecanoyl, n-C18:0)  (cytoplasm)
   Genes: ERR2221372.contigs.RAST.CDS.4231

78. phosphatidylglycerol phosphate phosphatase (n-C18:0) (PGPP180), EC 3.1.3.27
   Water + Phosphatidylglycerophosphate (dioctadecanoyl, n-C18:0) -> Phosphatidylglycerol (dioctadecanoyl, n-C18:0) + hydrogenphosphate  (cytoplasm)
   Genes: ERR2221372.contigs.RAST.CDS.1406 or ERR2221372.contigs.RAST.CDS.3326

79. Phosphatidylserine syntase (n-C18:0) (PSSA180), EC 2.7.8.8
   CDP-1,2-dioctadecanoylglycerol + L-serine -> CMP + proton + phosphatidylserine (dioctadecanoyl, n-C18:0)  (cytoplasm)
   Genes: ERR2221372.contigs.RAST.CDS.2985

80. Phosphatidylserine decarboxylase (n-C18:0) (PSD180), EC 4.1.1.65
   proton + phosphatidylserine (dioctadecanoyl, n-C18:0) -> Carbon dioxide + phosphatidylethanolamine (dioctadecanoyl, n-C18:0)  (cytoplasm)
   Genes: ERR2221372.contigs.RAST.CDS.1185

81. 1-octadecanoyl-sn-glycerol 3-phosphate O-acyltransferase (n-C18:0) (AGPAT180), EC 2.3.1.51
   1-octadecanoyl-sn-glycerol 3-phosphate + Octadecanoyl-ACP (n-C18:0ACP) -> acyl carrier protein + 1,2-dioctadecanoyl-sn-glycerol 3-phosphate  (cytoplasm)
   Genes: ERR2221372.contigs.RAST.CDS.1598

82. Lysophospholipase L1 (2-acylglycerophosphotidate, n-C18:0) (LPLIPAL1A180), EC 3.1.1.5
   1-octadecanoyl-sn-glycerol 3-phosphate + Water -> Glycerol 3-phosphate + proton + octadecanoate (n-C18:0)  (cytoplasm)
   Genes: ERR2221372.contigs.RAST.CDS.278

83. glycerol-3-phosphate acyltransferase (C18:1) (G3PAT181), EC 2.3.1.15
   Glycerol 3-phosphate + cis-octadec-11-enoyl-[acyl-carrier protein] (n-C18:1) -> 1-octadec-11-enoyl-sn-glycerol 3-phosphate + acyl carrier protein  (cytoplasm)
   Genes: ERR2221372.contigs.RAST.CDS.2150 or (ERR2221372.contigs.RAST.CDS.1627 and ERR2221372.contigs.RAST.CDS.1897)

84. 1-octadec-7-enoyl-sn-glycerol 3-phosphate O-acyltransferase (n-C18:1) (AGPAT181), EC 2.3.1.51
   1-octadec-11-enoyl-sn-glycerol 3-phosphate + cis-octadec-11-enoyl-[acyl-carrier protein] (n-C18:1) -> acyl carrier protein + 1,2-dioctadec-11-enoyl-sn-glycerol 3-phosphate  (cytoplasm)
   Genes: ERR2221372.contigs.RAST.CDS.1598

85. CDP-diacylglycerol synthetase (n-C18:1) (DASYN181), EC 2.7.7.41
   CTP + proton + 1,2-dioctadec-11-enoyl-sn-glycerol 3-phosphate -> CDP-1,2-dioctadec-11-enoylglycerol + Diphosphate  (cytoplasm)
   Genes: ERR2221372.contigs.RAST.CDS.2651

86. CDP-Diacylglycerol pyrophostatase (n-C18:1) (CDAPPA181), EC 3.6.1.26
   CDP-1,2-dioctadec-11-enoylglycerol + Water -> CMP + 2 proton + 1,2-dioctadec-11-enoyl-sn-glycerol 3-phosphate  (cytoplasm)
   Genes: ERR2221372.contigs.RAST.CDS.4018

87. Phosphatidylglycerol synthase (n-C18:1) (PGSA181), EC 2.7.8.5
   CDP-1,2-dioctadec-11-enoylglycerol + Glycerol 3-phosphate -> CMP + proton + Phosphatidylglycerophosphate (dioctadec-11-enoyl, n-C18:1)  (cytoplasm)
   Genes: ERR2221372.contigs.RAST.CDS.4231

88. phosphatidylglycerol phosphate phosphatase (n-C18:1) (PGPP181), EC 3.1.3.27
   Water + Phosphatidylglycerophosphate (dioctadec-11-enoyl, n-C18:1) -> Phosphatidylglycerol (dioctadec-11-enoyl, n-C18:1) + hydrogenphosphate  (cytoplasm)
   Genes: ERR2221372.contigs.RAST.CDS.1406 or ERR2221372.contigs.RAST.CDS.3326

89. Phosphatidylserine syntase (n-C18:1) (PSSA181), EC 2.7.8.8
   CDP-1,2-dioctadec-11-enoylglycerol + L-serine -> CMP + proton + phosphatidylserine (dioctadec-11-enoyl, n-C18:1)  (cytoplasm)
   Genes: ERR2221372.contigs.RAST.CDS.2985

90. Phosphatidylserine decarboxylase (n-C18:1) (PSD181), EC 4.1.1.65
   proton + phosphatidylserine (dioctadec-11-enoyl, n-C18:1) -> Carbon dioxide + phosphatidylethanolamine (dioctadec-11-enoyl, n-C18:1)  (cytoplasm)
   Genes: ERR2221372.contigs.RAST.CDS.1185

91. Lysophospholipase L1 (2-acylglycerophosphotidate, n-C18:1) (LPLIPAL1A181), EC 3.1.1.5
   1-octadec-11-enoyl-sn-glycerol 3-phosphate + Water -> Glycerol 3-phosphate + proton + octadecenoate (n-C18:1)  (cytoplasm)
   Genes: ERR2221372.contigs.RAST.CDS.278

92. anteisopentadecanoyl-glycerol-3-phosphate O-acyltransferase (G3PATAI15), EC 2.3.1.15
   fa4coa,Anteiso-C15:0 CoA Anteisopentadecanoyl-CoA + Glycerol 3-phosphate + proton -> 1-anteisopentadecanoyl-sn-glycerol 3-phosphate (12-methyl-tetradecanoyl, anteiso-C15) + Coenzyme A  (cytoplasm)
   Genes: ERR2221372.contigs.RAST.CDS.2150 or (ERR2221372.contigs.RAST.CDS.1897 and ERR2221372.contigs.RAST.CDS.1627)

93. anteisopentadecanoyl-1-acylglycerol-3-phosphate O-acyltransferase (ACOAAGPATAI15), EC 2.3.1.51
   1-anteisopentadecanoyl-sn-glycerol 3-phosphate (12-methyl-tetradecanoyl, anteiso-C15) + fa4coa,Anteiso-C15:0 CoA Anteisopentadecanoyl-CoA -> Coenzyme A + proton + 1,2-dianteisopentadecanoyl-sn-glycerol 3-phosphate (12-methyl-tetradecanoyl, anteiso-C15)  (cytoplasm)
   Genes: ERR2221372.contigs.RAST.CDS.1598

94. anteisopentadecanoyl-phosphatidate cytidylyltransferase (DASYNAI15), EC 2.7.7.41
   CTP + proton + 1,2-dianteisopentadecanoyl-sn-glycerol 3-phosphate (12-methyl-tetradecanoyl, anteiso-C15) -> CDP-1,2-dianteisopentadecanoylglycerol (12-methyl-tetradecanoyl, anteiso-C15) + Diphosphate  (cytoplasm)
   Genes: ERR2221372.contigs.RAST.CDS.2651

95. anteisopentadecanoyl-CDPdiacylglycerolsn-glycerol-3-phosphate 3-phosphatidyltransferase (PGSAAI15), EC 2.7.8.5
   CDP-1,2-dianteisopentadecanoylglycerol (12-methyl-tetradecanoyl, anteiso-C15) + Glycerol 3-phosphate -> CMP + proton + Phosphatidylglycerophosphate (12-methyl-tetradecanoyl, anteiso-C15)  (cytoplasm)
   Genes: ERR2221372.contigs.RAST.CDS.4231

96. anteisopentadecanoyl-Phosphatidylglycerophosphate phosphohydrolase (PGPPAI15), EC 3.1.3.27
   Water + Phosphatidylglycerophosphate (12-methyl-tetradecanoyl, anteiso-C15) -> Phosphatidylglycerol (12-methyl-tetradecanoyl, anteiso-C15) + hydrogenphosphate  (cytoplasm)
   Genes: ERR2221372.contigs.RAST.CDS.1406 or ERR2221372.contigs.RAST.CDS.3326

97. anteisopentadecanoyl-CDPdiacylglycerol-serine O-phosphatidyltransferase (PSSAAI15), EC 2.7.8.8
   CDP-1,2-dianteisopentadecanoylglycerol (12-methyl-tetradecanoyl, anteiso-C15) + L-serine -> CMP + proton + Phosphatidylserine (12-methyl-tetradecanoyl, anteiso-C15)  (cytoplasm)
   Genes: ERR2221372.contigs.RAST.CDS.2985

98. anteisopentadecanoyl-phosphatidylserine decarboxylase (PSDAI15), EC 4.1.1.65
   proton + Phosphatidylserine (12-methyl-tetradecanoyl, anteiso-C15) -> Carbon dioxide + Phosphatidylethanolamine (12-methyl-tetradecanoyl, anteiso-C15)  (cytoplasm)
   Genes: ERR2221372.contigs.RAST.CDS.1185

99. anteisoheptadecanoyl-glycerol-3-phosphate O-acyltransferase (G3PATAI17), EC 2.3.1.15
   fa12coa,Anteiso-C17:0 CoA Anteisoheptadecanoyl-CoA + Glycerol 3-phosphate -> 1-anteisoheptadecanoyl-sn-glycerol 3-phosphate (14-methyl-hexadecanoyl, anteiso-C17) + Coenzyme A  (cytoplasm)
   Genes: ERR2221372.contigs.RAST.CDS.2150 or (ERR2221372.contigs.RAST.CDS.1897 and ERR2221372.contigs.RAST.CDS.1627)